Organism: Anoxybacillus tengchongensis. Proteins placed by automatic annotation (unreviewed entries).

Sub-pathway: D-glyceraldehyde 3-phosphate and glycerone phosphate from D-glucose
Step 2 of 4: glucose-6-phosphate isomerase (EC 5.3.1.9). Genes: pgi (HNQ82_002435, A0A7W9YSU6)
  alpha-D-glucose 6-phosphate = beta-D-fructose 6-phosphate [RHEA:11816]
Step 3 of 4: 6-phosphofructokinase (EC 2.7.1.11). Genes: pfkA (HNQ82_002021, A0A7W9YRT7)
  beta-D-fructose 6-phosphate + ATP = beta-D-fructose 1,6-bisphosphate + ADP + H(+) [RHEA:16109]

Sub-pathway: D-glyceraldehyde 3-phosphate from glycerone phosphate
Step 1 of 1: triose-phosphate isomerase (EC 5.3.1.1). Genes: tpiA (HNQ82_002521, A0A7W9YSR6)
  D-glyceraldehyde 3-phosphate = dihydroxyacetone phosphate [RHEA:18585]

Sub-pathway: pyruvate from D-glyceraldehyde 3-phosphate
Step 2 of 5: phosphoglycerate kinase (EC 2.7.2.3). Genes: pgk (HNQ82_002520, A0A7W9YSZ6)
  (2R)-3-phosphoglycerate + ATP = (2R)-3-phospho-glyceroyl phosphate + ADP [RHEA:14801]
Step 3 of 5: phosphoglycerate mutase (2,3-diphosphoglycerate-dependent) (EC 5.4.2.11); phosphoglycerate mutase (2,3-diphosphoglycerate-independent) (EC 5.4.2.12). Genes: gpmI (HNQ82_002522, A0A7W9YSU2)
  (2R)-2-phosphoglycerate = (2R)-3-phosphoglycerate [RHEA:15901]
Step 4 of 5: phosphopyruvate hydratase (EC 4.2.1.11). Genes: eno (HNQ82_002523, A0A7W9YSQ7)
  (2R)-2-phosphoglycerate = phosphoenolpyruvate + H2O [RHEA:10164]
Step 5 of 5: pyruvate kinase (EC 2.7.1.40). Genes: HNQ82_002022 (A0A7W9YRV5)
  pyruvate + ATP = phosphoenolpyruvate + ADP + H(+) [RHEA:18157]

Pathway: glycolysis (carbohydrate degradation) in Anoxybacillus tengchongensis.
